Organism: Ceratophyllum demersum
Source: MapMan bin assignment (PLAZA 5.0)

Genes assigned to this bin (6):
CDE02G1777, CDE04G3449, CDE05G3157, CDE06G2396, CDE10G0050, CDE10G0917

MapMan bin: RNA biosynthesis > RNA polymerase II-dependent transcription > transcription co-activation > TFIId complex > component TAF8
Identifier: 15.3.4.2.6
Parent bin: RNA biosynthesis > RNA polymerase II-dependent transcription > transcription co-activation > TFIId complex
